Gut microbiome atlas model msp_1859: Purine metabolism
Organism: unclassified Alistipes (metagenomic species pangenome msp_1859)
56 reactions.
The model file names no subsystems; reactions are grouped by the subsystem or pathway that their identifiers have in BiGG, VMH, KEGG or MetaCyc, so a group may be only a fragment of its pathway.

- ATP => PPi + cAMP in the cytosol. ATP pyrophosphate-lyase (cyclizing) (EC 4.6.1.1), no gene assigned.
- H2O + cAMP => AMP in the cytosol. Adenosine 3',5'-phosphate 5'-nucleotidohydrolase (EC 3.1.4.17), no gene assigned.
- ATP + AMP <=> 2 ADP in the cytosol. ATP:AMP phosphotransferase (EC 2.7.4.3), no gene assigned.
- H2O + 2 H+ + Urea => CO2 + 2 NH3 in the cytosol. Urea amidohydrolase (EC 3.5.1.5), no gene assigned.
- H2O + AMP => Phosphate + H+ + Adenosine in the cytosol. Adenosine 5'-monophosphate phosphohydrolase (EC 3.1.3.5, 3.1.3.5), no gene assigned.
- ATP + Adenosine => ADP + AMP in the cytosol. ATP:adenosine 5'-phosphotransferase (EC 2.7.1.20, 2.7.1.74), no gene assigned.
- Phosphate + H+ + Adenosine <=> Adenine + Ribose 1-phosphate in the cytosol. Adenosine:orthophosphate ribosyltransferase (EC 2.4.2.1), no gene assigned.
- PRPP + Adenine => PPi + AMP in the cytosol. AMP:pyrophosphate phosphoribosyltransferase (EC 2.4.2.7, 2.4.2.8), no gene assigned.
- Phosphate + H+ + Deoxyadenosine <=> Adenine + deoxyribose-1-phosphate in the cytosol. Deoxyadenosine:orthophosphate ribosyltransferase (EC 2.4.2.1, 2.4.2.4), no gene assigned.
- Phosphate + H+ + Deoxyguanosine <=> Guanine + deoxyribose-1-phosphate in the cytosol. Deoxyguanosine:orthophosphate ribosyltransferase (EC 2.4.2.1, 2.4.2.4), no gene assigned.
- PRPP + Guanine => PPi + GMP in the cytosol. GMP:pyrophosphate phosphoribosyltransferase (EC 2.4.2.7, 2.4.2.8, 2.4.2.22), no gene assigned.
- ATP + GMP <=> ADP + GDP in the cytosol. ATP:(d)GMP phosphotransferase (EC 2.7.4.8), no gene assigned.
- H2O + GMP => Phosphate + H+ + Guanosine in the cytosol. Guanosine 5'-monophosphate phosphohydrolase (EC 3.1.3.5, 3.1.3.5), no gene assigned.
- Phosphate + H+ + Guanosine <=> Guanine + Ribose 1-phosphate in the cytosol. guanosine:orthophosphate ribosyltransferase (EC 2.4.2.1, 2.4.2.15), no gene assigned.
- H2O + H+ + Guanine => NH3 + XAN in the cytosol. Guanine aminohydrolase (EC 3.5.4.3), no gene assigned.
- PRPP + XAN => PPi + XMP in the cytosol. XMP:pyrophosphate phosphoribosyltransferase (EC 2.4.2.22, 2.4.2.8), no gene assigned.
- H2O + NAD + IMP <=> NADH + H+ + XMP in the cytosol. IMP:NAD+ oxidoreductase (EC 1.1.1.205), no gene assigned.
- ATP + NH3 + XMP <=> PPi + AMP + H+ + GMP in the cytosol. Xanthosine-5'-phosphate:ammonia ligase (AMP-forming) (EC 6.3.4.1, 6.3.5.2), no gene assigned.
- H2O + ATP + L-Glutamine + XMP => PPi + AMP + L-Glutamate + H+ + GMP in the cytosol. Xanthosine-5'-phosphate:L-glutamine amido-ligase (AMP-forming) (EC 6.3.5.2), no gene assigned.
- H2O + XMP => Phosphate + H+ + Xanthosine in the cytosol. Xanthosine 5'-phosphate phosphohydrolase (EC 3.1.3.5, 3.1.3.5), no gene assigned.
- Phosphate + H+ + Xanthosine <=> XAN + Ribose 1-phosphate in the cytosol. Xanthosine:orthophosphate ribosyltransferase (EC 2.4.2.1), no gene assigned.
- Phosphate + H+ + Inosine <=> HYXN + Ribose 1-phosphate in the cytosol. inosine:orthophosphate ribosyltransferase (EC 2.4.2.1, 2.4.2.15), no gene assigned.
- PRPP + HYXN => PPi + IMP in the cytosol. IMP:pyrophosphate phosphoribosyltransferase (EC 2.4.2.8), no gene assigned.
- H2O + IMP => Phosphate + H+ + Inosine in the cytosol. Inosine 5'-monophosphate phosphohydrolase (EC 3.1.3.5, 3.1.3.5), no gene assigned.
- H2O + IMP <=> FAICAR in the cytosol. IMP 1,2-hydrolase (decyclizing) (EC 3.5.4.10), no gene assigned.
- GTP + L-Aspartate + IMP <=> Phosphate + GDP + 2 H+ + Adenylosuccinate in the cytosol. IMP:L-aspartate ligase (GDP-forming) (EC 6.3.4.4), no gene assigned.
- Adenylosuccinate <=> AMP + Fumarate in the cytosol. N6-(1,2-Dicarboxyethyl)AMP AMP-lyase (EC 4.3.2.2), no gene assigned.
- SAICAR <=> Fumarate + AICAR in the cytosol. 1-(5'-Phosphoribosyl)-5-amino-4-(N-succinocarboxamide)-imidazole (EC 4.3.2.2), no gene assigned.
- 10-Formyltetrahydrofolate + AICAR => Tetrahydrofolate + FAICAR in the cytosol. 10-Formyltetrahydrofolate:5'-phosphoribosyl-5-amino-4- (EC 2.1.2.3), no gene assigned.
- Phosphate + H+ + Deoxyinosine <=> HYXN + deoxyribose-1-phosphate in the cytosol. Deoxyinosine:orthophosphate ribosyltransferase (EC 2.4.2.1, 2.4.2.4), no gene assigned.
- H2O + AppppA => ATP + AMP in the cytosol. P1,P4-Bis(5'-adenosyl) tetraphosphate nucleotidohydrolase (EC 3.6.1.17), no gene assigned.
- H2O + GTP => PPi + GMP in the cytosol. Guanosine 5'-triphosphate pyrophosphohydrolase (EC 3.6.1.8, 3.6.1.19), no gene assigned.
- ATP + GTP => AMP + Guanosine 5'-triphosphate,3'-diphosphate in the cytosol. ATP:GTP 3'-pyrophosphotransferase (EC 2.7.6.5), no gene assigned.
- GTP => PPi + cGMP in the cytosol. GTP pyrophosphate-lyase (cyclizing) (EC 4.6.1.1, 4.6.1.2), no gene assigned.
- H2O + ITP => PPi + IMP in the cytosol. Inosine 5'-triphosphate pyrophosphohydrolase (EC 3.6.1.8, 3.6.1.19), no gene assigned.
- H2O + L-Glutamine + PRPP => PPi + L-Glutamate + 5-Phosphoribosylamine in the cytosol. 5-Phosphoribosylamine:pyrophosphate phosphoribosyltransferase (EC 2.4.2.14), no gene assigned.
- ATP + Glycine + 5-Phosphoribosylamine => ADP + Phosphate + H+ + GAR in the cytosol. 5-Phospho-D-ribosylamine:glycine ligase (ADP-forming) (EC 6.3.4.13), no gene assigned.
- 10-Formyltetrahydrofolate + GAR => H+ + Tetrahydrofolate + N-Formyl-GAR in the cytosol. 10-Formyltetrahydrofolate:5'-phosphoribosylglycinamide (EC 2.1.2.2), no gene assigned.
- H2O + ATP + L-Glutamine + N-Formyl-GAR => ADP + Phosphate + L-Glutamate + H+ + 5'-Phosphoribosylformylglycinamidine in the cytosol. 5'-Phosphoribosylformylglycinamide:L-glutamine amido-ligase (EC 6.3.5.3), no gene assigned.
- ATP + 5'-Phosphoribosylformylglycinamidine <=> ADP + Phosphate + H+ + AIR in the cytosol. 2-(Formamido)-N1-(5-phosphoribosyl)acetamidine cyclo-ligase (EC 6.3.3.1), no gene assigned.
- ATP + H2CO3 + AIR => ADP + Phosphate + 2 H+ + 5-phosphoribosyl-5-carboxyaminoimidazole in the cytosol. 5-amino-1-(5-phospho-D-ribosyl)imidazole:carbon-dioxide ligase (EC 6.3.4.18), no gene assigned.
- H2O + XTP => PPi + XMP in the cytosol. XTP pyrophosphohydrolase (EC 3.6.1.19), no gene assigned.
- H2O + dITP => PPi + dIMP in the cytosol. 2'-Deoxyinosine-5'-triphosphate pyrophosphohydrolase (EC 3.6.1.19), no gene assigned.
- H2O + 2',3'-Cyclic AMP => 3'-AMP in the cytosol. 2',3'-Cyclic AMP 3'-nucleotidohydrolase (EC 3.1.4.16), no gene assigned.
- H2O + 3'-AMP => Phosphate + H+ + Adenosine in the cytosol. 3'-Adenosine monophosphate phosphohydrolase (EC 3.1.3.6), no gene assigned.
- PRPP + 5-Amino-4-imidazolecarboxyamide => PPi + AICAR in the cytosol. 1-(5'-Phosphoribosyl)-5-amino-4-imidazolecarboxamide:pyrophosphate (EC 2.4.2.7), no gene assigned.
- ATP + L-Aspartate + 5'-Phosphoribosyl-4-carboxy-5-aminoimidazole => ADP + Phosphate + 2 H+ + SAICAR in the cytosol. 1-(5-Phosphoribosyl)-5-amino-4-carboxyimidazole:L-aspartate ligase (EC 6.3.2.6), no gene assigned.
- H2O + 2',3'-Cyclic GMP => Gp in the cytosol. 2',3'-Cyclic GMP 3'-nucleotidohydrolase (EC 3.1.4.16), no gene assigned.
- H2O + Gp => Phosphate + H+ + Guanosine in the cytosol. Guanosine 3'-phosphate phosphohydrolase (EC 3.1.3.6), no gene assigned.
- 5'-Phosphoribosyl-4-carboxy-5-aminoimidazole => H+ + 5-phosphoribosyl-5-carboxyaminoimidazole in the cytosol. 5-carboxyamino-1-(5-phospho-D-ribosyl)imidazole carboxymutase (EC 5.4.99.18), no gene assigned.
- GDP + trdrd => H2O + dGDP + trdox in the cytosol. Ribonucleotide reductase: GDP (EC 1.17.4.1), no gene assigned.
- ATP + dGMP <=> ADP + dGDP in the cytosol. ATP:(d)GMP phosphotransferase (EC 2.7.4.12, 2.7.4.8), no gene assigned.
- GTP + trdrd => H2O + dGTP + trdox in the cytosol. Ribonucleotide reductase: GTP (EC 1.17.4.2), no gene assigned.
- H2O + dGTP => PPi + dGMP in the cytosol. 2'-Deoxyguanosine 5'-triphosphate pyrophosphohydrolase (EC 3.6.1.19), no gene assigned.
- H2O + dGMP => Phosphate + H+ + Deoxyguanosine in the cytosol. 2'-Deoxyguanosine 5'-monophosphate phosphohydrolase (EC 3.1.3.5, 3.1.3.5), no gene assigned.
- H+ + Deoxyguanosine + Triphosphate => H2O + dGTP in the cytosol. dGTP triphosphohydrolase (EC 3.1.5.1), no gene assigned.